Peptidoglycan biosynthesis - Streptomyces alfalfae
KEGG pathway ssia00550
Organism: Streptomyces alfalfae (Prokaryotes > Bacteria > Actinomycetota > Streptomyces)
Derived from the reference map by orthology, which does not show that the pathway is active here.
Class: Metabolism > Glycan biosynthesis and metabolism

[Reactions]
  UDP-N-acetyl-alpha-D-glucosamine => UDP-N-acetyl-3-(1-carboxyvinyl)-D-glucosamine. Phosphoenolpyruvate + UDP-N-acetyl-alpha-D-glucosamine <=> UDP-N-acetyl-3-(1-carboxyvinyl)-D-glucosamine + Orthophosphate (R00660, EC 2.5.1.7). Catalysed by UDP-N-acetylglucosamine 1-carboxyvinyltransferase: A7J05_09065, A7J05_22185.
  UDP-N-acetyl-3-(1-carboxyvinyl)-D-glucosamine => UDP-N-acetylmuramate. UDP-N-acetylmuramate + NAD+ <=> UDP-N-acetyl-3-(1-carboxyvinyl)-D-glucosamine + NADH + H+ (R03191, EC 1.3.1.98). Catalysed by UDP-N-acetylmuramate dehydrogenase: A7J05_15165.
  UDP-N-acetylmuramate => UDP-N-acetylmuramoyl-L-alanine. ATP + UDP-N-acetylmuramate + L-Alanine <=> ADP + Orthophosphate + UDP-N-acetylmuramoyl-L-alanine (R03193, EC 6.3.2.8). Catalysed by UDP-N-acetylmuramate--alanine ligase: A7J05_08735.
  UDP-N-acetylmuramoyl-L-alanine => UDP-N-acetylmuramoyl-L-alanyl-D-glutamate. ATP + UDP-N-acetylmuramoyl-L-alanine + D-Glutamate <=> ADP + Orthophosphate + UDP-N-acetylmuramoyl-L-alanyl-D-glutamate (R02783, EC 6.3.2.9). Catalysed by UDP-N-acetylmuramoylalanine--D-glutamate ligase: murD (A7J05_26455).
  UDP-N-acetylmuramoyl-L-alanyl-gamma-D-glutamyl-L-lysine + D-Alanyl-D-alanine => UDPMurNAc(oyl-L-Ala-D-gamma-Glu-L-Lys-D-Ala-D-Ala). ATP + UDP-N-acetylmuramoyl-L-alanyl-gamma-D-glutamyl-L-lysine + D-Alanyl-D-alanine <=> ADP + Orthophosphate + UDPMurNAc(oyl-L-Ala-D-gamma-Glu-L-Lys-D-Ala-D-Ala) (R04573, EC 6.3.2.10). Catalysed by UDP-N-acetylmuramoyl-tripeptide--D-alanyl-D-alanine ligase: A7J05_26445.
  UDPMurNAc(oyl-L-Ala-D-gamma-Glu-L-Lys-D-Ala-D-Ala) + di-trans,poly-cis-Undecaprenyl phosphate => MurAc(oyl-L-Ala-D-gamma-Glu-L-Lys-D-Ala-D-Ala)-diphospho-undecaprenol. UDPMurNAc(oyl-L-Ala-D-gamma-Glu-L-Lys-D-Ala-D-Ala) + di-trans,poly-cis-Undecaprenyl phosphate <=> UMP + MurAc(oyl-L-Ala-D-gamma-Glu-L-Lys-D-Ala-D-Ala)-diphospho-undecaprenol (R05629, EC 2.7.8.13). Catalysed by phospho-N-acetylmuramoyl-pentapeptide-transferase: A7J05_26450.
  MurAc(oyl-L-Ala-D-gamma-Glu-L-Lys-D-Ala-D-Ala)-diphospho-undecaprenol => Undecaprenyl-diphospho-N-acetylmuramoyl-(N-acetylglucosamine)-L-alanyl-gamma-D-glutamyl-L-lysyl-D-alanyl-D-alanine. MurAc(oyl-L-Ala-D-gamma-Glu-L-Lys-D-Ala-D-Ala)-diphospho-undecaprenol + UDP-N-acetyl-alpha-D-glucosamine <=> Undecaprenyl-diphospho-N-acetylmuramoyl-(N-acetylglucosamine)-L-alanyl-gamma-D-glutamyl-L-lysyl-D-alanyl-D-alanine + UDP (R05662, EC 2.4.1.227). Catalysed by UDP-N-acetylglucosamine--N-acetylmuramyl-(pentapeptide) pyrophosphoryl-undecaprenol N-acetylglucosamine transferase: A7J05_26465.
  Undecaprenyl-diphospho-N-acetylmuramoyl-(N-acetylglucosamine)-L-alanyl-gamma-D-glutamyl-L-lysyl-D-alanyl-D-alanine => Undecaprenyl-diphospho-N-acetylmuramoyl-(N-acetylglucosamine)-L-alanyl-D-isoglutaminyl-L-lysyl-D-alanyl-D-alanine. ATP + Undecaprenyl-diphospho-N-acetylmuramoyl-(N-acetylglucosamine)-L-alanyl-gamma-D-glutamyl-L-lysyl-D-alanyl-D-alanine + Ammonia <=> ADP + Orthophosphate + Undecaprenyl-diphospho-N-acetylmuramoyl-(N-acetylglucosamine)-L-alanyl-D-isoglutaminyl-L-lysyl-D-alanyl-D-alanine (R05030, EC 6.3.5.13). Catalysed by lipid II isoglutaminyl synthase (glutamine-hydrolysing): A7J05_32190; lipid II isoglutaminyl synthase (glutamine-hydrolysing): A7J05_32195.
  UDP-N-acetylmuramoyl-L-alanyl-D-glutamate => UDP-N-acetylmuramoyl-L-alanyl-gamma-D-glutamyl-meso-2,6-diaminopimelate. ATP + UDP-N-acetylmuramoyl-L-alanyl-D-glutamate + meso-2,6-Diaminoheptanedioate <=> ADP + Orthophosphate + UDP-N-acetylmuramoyl-L-alanyl-gamma-D-glutamyl-meso-2,6-diaminopimelate (R02788, EC 6.3.2.13). Catalysed by UDP-N-acetylmuramoyl-L-alanyl-D-glutamate--2,6-diaminopimelate ligase: A7J05_26440.
  UDP-N-acetylmuramoyl-L-alanyl-gamma-D-glutamyl-meso-2,6-diaminopimelate + D-Alanyl-D-alanine => UDP-N-acetylmuramoyl-L-alanyl-D-glutamyl-6-carboxy-L-lysyl-D-alanyl-D-alanine. ATP + UDP-N-acetylmuramoyl-L-alanyl-gamma-D-glutamyl-meso-2,6-diaminopimelate + D-Alanyl-D-alanine <=> ADP + Orthophosphate + UDP-N-acetylmuramoyl-L-alanyl-D-glutamyl-6-carboxy-L-lysyl-D-alanyl-D-alanine (R04617, EC 6.3.2.10). Catalysed by UDP-N-acetylmuramoyl-tripeptide--D-alanyl-D-alanine ligase: A7J05_26445.
  UDP-N-acetylmuramoyl-L-alanyl-D-glutamyl-6-carboxy-L-lysyl-D-alanyl-D-alanine + di-trans,poly-cis-Undecaprenyl phosphate => Undecaprenyl-diphospho-N-acetylmuramoyl-L-alanyl-D-glutamyl-meso-2,6-diaminopimeloyl-D-alanyl-D-alanine. UDP-N-acetylmuramoyl-L-alanyl-D-glutamyl-6-carboxy-L-lysyl-D-alanyl-D-alanine + di-trans,poly-cis-Undecaprenyl phosphate <=> UMP + Undecaprenyl-diphospho-N-acetylmuramoyl-L-alanyl-D-glutamyl-meso-2,6-diaminopimeloyl-D-alanyl-D-alanine (R05630, EC 2.7.8.13). Catalysed by phospho-N-acetylmuramoyl-pentapeptide-transferase: A7J05_26450.
  Undecaprenyl-diphospho-N-acetylmuramoyl-L-alanyl-D-glutamyl-meso-2,6-diaminopimeloyl-D-alanyl-D-alanine => Undecaprenyl-diphospho-N-acetylmuramoyl-(N-acetylglucosamine)-L-alanyl-D-glutamyl-meso-2,6-diaminopimeloyl-D-alanyl-D-alanine. Undecaprenyl-diphospho-N-acetylmuramoyl-L-alanyl-D-glutamyl-meso-2,6-diaminopimeloyl-D-alanyl-D-alanine + UDP-N-acetyl-alpha-D-glucosamine <=> Undecaprenyl-diphospho-N-acetylmuramoyl-(N-acetylglucosamine)-L-alanyl-D-glutamyl-meso-2,6-diaminopimeloyl-D-alanyl-D-alanine + UDP (R05032, EC 2.4.1.227). Catalysed by UDP-N-acetylglucosamine--N-acetylmuramyl-(pentapeptide) pyrophosphoryl-undecaprenol N-acetylglucosamine transferase: A7J05_26465.
  UDP-N-acetyl-3-(1-carboxyvinyl)-D-glucosamine => UDP-N-acetylmuramate. UDP-N-acetylmuramate + NADP+ <=> UDP-N-acetyl-3-(1-carboxyvinyl)-D-glucosamine + NADPH + H+ (R03192, EC 1.3.1.98). Catalysed by UDP-N-acetylmuramate dehydrogenase: A7J05_15165.
  D-Alanine <=> D-Alanyl-D-alanine. ATP + 2 D-Alanine <=> ADP + Orthophosphate + D-Alanyl-D-alanine (R01150, EC 6.3.2.4). Catalysed by D-alanine-D-alanine ligase: A7J05_10995.
  trans,trans-Farnesyl diphosphate => di-trans,poly-cis-Undecaprenyl diphosphate. trans,trans-Farnesyl diphosphate + 8 Isopentenyl diphosphate <=> di-trans,poly-cis-Undecaprenyl diphosphate + 8 Diphosphate (R06447, EC 2.5.1.31). Catalysed by undecaprenyl diphosphate synthase: A7J05_24535.
  di-trans,poly-cis-Undecaprenyl diphosphate => di-trans,poly-cis-Undecaprenyl phosphate. di-trans,poly-cis-Undecaprenyl diphosphate + H2O <=> di-trans,poly-cis-Undecaprenyl phosphate + Orthophosphate (R05627, EC 3.6.1.27). Catalysed by undecaprenyl-diphosphatase: A7J05_30355; undecaprenyl-diphosphatase: A7J05_19045.

[Other genes on the map]
  A7J05_13565: penicillin-binding protein [K05366; EC 2.4.99.28, 3.4.16.4]
  A7J05_12200: cell division protein FtsW [K03588; EC 2.4.99.28]
  A7J05_17790: cell division protein FtsW [K03588; EC 2.4.99.28]
  A7J05_26460: cell division protein FtsW [K03588; EC 2.4.99.28]
  A7J05_24050: rod shape-determining protein RodA [K05837; EC 2.4.99.28]
  A7J05_24045: penicillin-binding protein 2 [K05515; EC 3.4.16.4]
  A7J05_26435: cell division protein [K03587; EC 3.4.16.4]
  A7J05_12205: penicillin-binding protein [K05364]
  A7J05_17795: penicillin-binding protein [K05364]
  A7J05_19340: penicillin-binding protein [K05364]
  A7J05_27540: penicillin-binding protein [K05364]
  A7J05_03345: D-alanyl-D-alanine carboxypeptidase [K07258; EC 3.4.16.4]
  A7J05_14350: D-alanyl-D-alanine carboxypeptidase [K07258; EC 3.4.16.4]
  A7J05_17600: D-alanyl-D-alanine carboxypeptidase [K07258; EC 3.4.16.4]
  A7J05_20370: hypothetical protein [K07258; EC 3.4.16.4]
  A7J05_35455: peptidase M15 [K07258; EC 3.4.16.4]
  A7J05_16330: D-alanyl-D-alanine carboxypeptidase/D-alanyl-D-alanine-endopeptidase [K07259; EC 3.4.16.4, 3.4.21.-]
  A7J05_22090: D-alanyl-D-alanine carboxypeptidase/D-alanyl-D-alanine-endopeptidase [K07259; EC 3.4.16.4, 3.4.21.-]
  A7J05_01440: peptidase M15 [K07260; EC 3.4.17.14]
